Clusters of the STRING functional association network
Organism: Neurospora crassa OR74A

Snf7: NCU10430, NCU01791, NCU00435, vsp-3, NCU05195
ESCRT II complex, and ESCRT assembly domain: NCU11209, NCU03898, NCU05753, NCU06595, NCU07843
Organellar ribosome: NCU06768, cyt-21, NCU03516, NCU01800, NCU03394, NCU03926, NCU04171, NCU03638, NCU03737, NCU01023, NCU01007, NCU06749, NCU06786, NCU01650, NCU04336, mrp-10, NCU06450, NCU04068, NCU07560, NCU07549, NCU02419, NCU06038, NCU05890, NCU05813, NCU07057, NCU04806, mrp-9, mrpl-4, NCU06542, NCU08329, NCU08299, NCU05717, NCU05714, NCU08552, NCU07852, NCU08410, NCU02757, NCU08120, NCU00564, NCU03230, NCU12023, NCU17114, NCU01474, NCU16833
Multivesicular body, and MIT domain: NCU04541, NCU06942, NCU07991, NCU00814, NCU01854
Organellar large ribosomal subunit, and Ribosomal protein S17: NCU06768, cyt-21, NCU03516, NCU04171, NCU03737, NCU01023, NCU06749, NCU04336, NCU06450, NCU04068, NCU02419, NCU06038, NCU05813, NCU06542, NCU05717, NCU05714, NCU08552, NCU07852, NCU08410, NCU02757, NCU17114, NCU01474
Mixed, incl. Calpain-like thiol protease family., and BRO1 domain: pacc-1, prr-4, cpr-8, NCU00251, prr-1, NCU01151, palc-1, prr-5, prr-3, pef-1
Mixed, incl. ALIX V-shaped domain, and Calpain large subunit, domain III superfamily: pacc-1, cpr-8, prr-1, prr-5, prr-3
Organellar large ribosomal subunit, and Ribosomal protein S17: cyt-21, NCU04171, NCU01023, NCU06749, NCU04336, NCU04068, NCU02419, NCU05813, NCU06542, NCU05717, NCU05714, NCU08552, NCU07852, NCU08410, NCU02757, NCU17114, NCU01474
Mixed, incl. Interferon gamma signaling, and Negative regulation of developmental process: NCU05929, NCU04762, NCU06989, NCU00490, NCU02420
Mixed, incl. Glycosyl hydrolases family 18 (GH18) active site, and MASTL Facilitates Mitotic Progression: NCU01794, NCU01080, NCU03860, gh18-5, NCU05071, gh18-1, lap1, gh18-4, NCU05980, stk-12, NCU05852, NCU04726, gh18-9, msn-1, NCU02932, NCU00589, NCU07034, stk-10
Mixed, incl. MASTL Facilitates Mitotic Progression, and Membrane transport protein: NCU01794, NCU03860, NCU05071, lap1, NCU05980, stk-12, NCU05852, msn-1, NCU02932, NCU00589, stk-10
Mixed, incl. Membrane transport protein, and Peptidase M35, deuterolysin: NCU01794, NCU05071, lap1, NCU05980, NCU05852, NCU00589
Organellar large ribosomal subunit, and Ribosomal protein S12/S23: cyt-21, NCU01023, NCU06749, NCU04068, NCU05813, NCU06542, NCU05717, NCU05714, NCU07852, NCU08410, NCU02757, NCU17114
MASTL Facilitates Mitotic Progression, and Regulation of response to oxidative stress: NCU03860, stk-12, msn-1, NCU02932, stk-10
Glycosyl hydrolases family 18 (GH18) active site, and Beta-1,3-glucanase: NCU01080, gh18-5, gh18-1, gh18-4, NCU04726
Mixed, incl. Ribosomal protein L3, and Ribosomal protein L13: NCU06749, NCU05717, NCU07852, NCU08410, NCU17114
Mixed, incl. Inositol phosphate metabolism, and Lipid transfer activity: NCU11415, NCU03601, NCU03546, NCU03544, NCU04610, NCU08956, NCU03792, NCU03596, NCU01189, NCU01047, NCU05466, NCU03258, NCU04355, NCU00047, NCU00486, NCU05040, NCU05130, NCU00358, NCU07345, NCU08982, NCU09168, sfh-5, NCU02190, mss4, NCU02263, NCU07074, NCU01266, NCU08689, NCU05162, NCU08273, NCU06597, NCU07320, plc-1, stt4, NCU00838, NCU02175, NCU03263, NCU03298, NCU02083, NCU07455, dot, NCU02613, NCU08354, efr-3, NCU16652, NCU11185, NCU16699, NCU02409, NCU10715, NCU06877, NCU06315, NCU08961, NCU07010, NCU00579, NCU09135, NCU00684, NCU16489
Mixed, incl. Inositol phosphate metabolism, and Lipid transfer activity: NCU11415, NCU03546, NCU03544, NCU04610, NCU08956, NCU03596, NCU01189, NCU01047, NCU05466, NCU03258, NCU04355, NCU00486, NCU05130, NCU00358, NCU08982, NCU09168, sfh-5, NCU02190, mss4, NCU02263, NCU07074, NCU01266, NCU08689, NCU05162, NCU08273, NCU06597, NCU07320, plc-1, stt4, NCU00838, NCU02175, NCU03263, NCU03298, NCU02083, NCU07455, dot, NCU02613, NCU08354, efr-3, NCU16652, NCU11185, NCU16699, NCU02409, NCU10715, NCU06877, NCU06315, NCU08961, NCU07010, NCU00579, NCU09135, NCU00684, NCU16489
Mixed, incl. Inositol phosphate metabolism, and Lipid transfer activity: NCU11415, NCU03546, NCU03544, NCU04610, NCU08956, NCU03596, NCU01047, NCU05466, NCU03258, NCU04355, NCU05130, NCU00358, NCU08982, NCU09168, sfh-5, NCU02190, mss4, NCU02263, NCU01266, NCU08689, NCU05162, NCU08273, NCU06597, NCU07320, plc-1, stt4, NCU00838, NCU02175, NCU03263, NCU03298, NCU02083, NCU07455, dot, NCU08354, efr-3, NCU16652, NCU11185, NCU16699, NCU02409, NCU10715, NCU06877, NCU06315, NCU08961, NCU07010, NCU00579, NCU09135, NCU16489
Mixed, incl. Inositol phosphate metabolism, and Lipid transfer activity: NCU04610, NCU08956, NCU03596, NCU01047, NCU05466, NCU03258, NCU04355, NCU05130, NCU08982, NCU09168, sfh-5, NCU02190, mss4, NCU02263, NCU01266, NCU08689, NCU05162, NCU08273, NCU07320, stt4, NCU00838, NCU03263, NCU03298, NCU02083, NCU07455, dot, NCU08354, efr-3, NCU16652, NCU11185, NCU02409, NCU10715, NCU06877, NCU08961, NCU00579, NCU09135, NCU16489
Inositol phosphate metabolism, and Oxysterol-binding protein: NCU04610, NCU08956, NCU01047, NCU05466, NCU03258, NCU04355, NCU08982, NCU09168, NCU02190, mss4, NCU01266, NCU08689, NCU08273, stt4, NCU00838, NCU03263, NCU03298, NCU02083, dot, efr-3, NCU16652, NCU11185, NCU02409, NCU10715, NCU08961, NCU00579, NCU09135, NCU16489
Inositol phosphate metabolism, and 1-phosphatidylinositol-3-phosphate 5-kinase activity: NCU01047, NCU05466, NCU04355, NCU08982, NCU09168, mss4, NCU01266, NCU08689, stt4, NCU03298, NCU02083, dot, efr-3, NCU16652, NCU11185, NCU02409, NCU08961, NCU09135
Inositol phosphate metabolism: NCU01047, NCU04355, NCU08982, mss4, NCU01266, stt4, NCU03298, dot, NCU11185, NCU09135
Synthesis of PIPs at the ER membrane, and Inositol 5-phosphatase: NCU01047, NCU04355, mss4, stt4, NCU03298
PAS complex: NCU09168, NCU08689, NCU02083, NCU02409, NCU08961
Maintenance of cell polarity, and Endoplasmic reticulum-plasma membrane tethering: NCU04610, NCU08956, NCU03258, NCU08273, NCU03263, NCU00579
CRAL/TRIO, N-terminal domain superfamily: sfh-5, NCU02263, NCU07320, NCU08354, NCU06877
Inositol phosphate biosynthetic process, and Phosphoinositide phospholipase C family: NCU11415, NCU03546, NCU03544, NCU00358, NCU06597, plc-1, NCU02175, NCU16699, NCU06315, NCU07010
Inositol phosphate biosynthetic process: NCU03546, NCU03544, NCU00358, NCU06315, NCU07010
Mixed, incl. RHOJ GTPase cycle, and Patatin-like phospholipase: NCU01189, NCU00486, NCU07074, NCU02613, NCU00684
Mixed, incl. RHOJ GTPase cycle, and SUR7/PalI family: NCU03601, NCU03792, NCU00047, NCU05040, NCU07345
N-Glycan biosynthesis, and Post-translational protein targeting to endoplasmic reticulum membrane: ti, NCU11248, NCU10762, NCU11102, grp78, NCU03344, NCU09216, NCU01146, gh31-2, NCU01202, NCU04454, NCU03995, NCU00169, alg-8, NCU07746, NCU07745, NCU09223, NCU02349, NCU02424, NCU05783, NCU05606, dpm, NCU07261, NCU06386, NCU06344, alg-10, NCU06333, NCU06200, NCU09485, gh47-7, NCU07472, NCU00813, NCU03317, ero-1, NCU09265, apg-11, NCU08379, NCU02681, NCU02541, NCU00669, sec-61, alg-11, alg-2, erp38, alg-3, 9G6.310, 17E5.220, NCU17064, gh63-1, NCU05544, ALG13, NCU00968
Post-translational protein targeting to endoplasmic reticulum membrane, and Endoplasmic reticulum lumen: NCU11102, grp78, gh31-2, NCU01202, NCU00169, NCU07746, NCU07745, NCU09223, NCU02349, NCU02424, NCU05606, NCU06344, NCU06333, NCU06200, NCU09485, gh47-7, NCU00813, ero-1, NCU09265, apg-11, NCU08379, NCU02681, sec-61, erp38, 9G6.310, NCU17064, NCU00968
Endoplasmic reticulum lumen, and Protein folding in endoplasmic reticulum: NCU11102, grp78, gh31-2, NCU01202, NCU09223, NCU02349, NCU02424, NCU05606, NCU06344, NCU09485, gh47-7, NCU00813, ero-1, NCU09265, apg-11, erp38, NCU17064, NCU00968
Mixed, incl. Protein disulfide isomerase activity, and Protein folding in endoplasmic reticulum: NCU11102, grp78, NCU09223, NCU02424, NCU06344, NCU09485, gh47-7, NCU00813, ero-1, NCU09265, apg-11, erp38, NCU00968
Mixed, incl. Protein disulfide isomerase activity, and Protein deglycosylation involved in glycoprotein catabolic process: NCU09223, NCU06344, gh47-7, ero-1, NCU09265, apg-11, erp38
Protein folding in endoplasmic reticulum, and ATPase regulator activity: NCU11102, grp78, NCU02424, NCU09485, NCU00968
Glucosidase II complex, and UDP-glucose metabolic process: gh31-2, NCU01202, NCU02349, NCU05606, NCU17064
Post-translational protein targeting to membrane, translocation: NCU00169, NCU06333, NCU08379, NCU02681, sec-61, 9G6.310
N-Glycan biosynthesis: ti, NCU11248, NCU10762, NCU03344, NCU09216, NCU01146, NCU04454, NCU03995, alg-8, dpm, NCU07261, NCU06386, alg-10, NCU07472, NCU03317, NCU02541, NCU00669, alg-11, alg-2, alg-3, 17E5.220, gh63-1, NCU05544, ALG13
